tRNA modification in Mangrovibacillus cuniculi R1DC41

Genome GCF_015482585.1 (Bacilli); 39 of 67 orthologous groups present.

- DusA, tRNA-dihydrouridine synthase (COG0042; EC 1.3.1.91): G8O30_RS13455 (WP_239672572.1, 323 aa), G8O30_RS14125 (WP_239672685.1, 330 aa)
- MiaA, tRNA A37 N6-isopentenylltransferase MiaA (COG0324; EC 2.5.1.75): G8O30_RS05365 (WP_239673954.1, 312 aa)
- MiaB, tRNA A37 methylthiotransferase MiaB (COG0621; EC 2.8.4.3): G8O30_RS05295 (WP_239673941.1, 521 aa), G8O30_RS08160 (WP_239671602.1, 452 aa)
- TsaB, tRNA A37 threonylcarbamoyladenosine modification protein TsaB (COG1214): G8O30_RS15405 (WP_239672886.1, 234 aa)
- TsaC, tRNA A37 threonylcarbamoyladenosine synthetase subunit TsaC/SUA5/YrdC (COG0009; EC 2.7.7.87): G8O30_RS12520 (WP_239672393.1, 346 aa)
- TsaD, tRNA A37 threonylcarbamoyltransferase TsaD (COG0533; EC 2.3.1.234): G8O30_RS15415 (WP_239672888.1, 339 aa)
- TsaE, tRNA A37 threonylcarbamoyladenosine biosynthesis protein TsaE (COG0802): G8O30_RS15400 (WP_239672885.1, 151 aa)
- TcdA, tRNA A37 threonylcarbamoyladenosine dehydratase (COG1179): G8O30_RS08555 (WP_239671676.1, 258 aa)
- TrmB, tRNA G46 N7-methylase TrmB (COG0220; EC 2.1.1.33): G8O30_RS09970 (WP_239671939.1, 215 aa)
- TrmD, tRNA G37 N-methylase TrmD (COG0336; EC 2.1.1.228): G8O30_RS04785 (WP_239673847.1, 245 aa)
- MnmA, tRNA U34 2-thiouridine synthase MnmA/TrmU, contains the PP-loop ATPase domain (COG0482; EC 2.8.1.13): G8O30_RS08510 (WP_239671668.1, 370 aa)
- MnmE, tRNA U34 5-carboxymethylaminomethyl modifying GTPase MnmE/TrmE (COG0486): G8O30_RS13655 (WP_239672609.1, 461 aa)
- MnmG, tRNA U34 5-carboxymethylaminomethyl modifying enzyme MnmG/GidA (COG0445): G8O30_RS13650 (WP_239672608.1, 630 aa)
- PcnB, tRNA nucleotidyltransferase/poly(A) polymerase (COG0617; EC 2.7.7.72): G8O30_RS06745 (WP_239674209.1, 405 aa)
- QueA, S-adenosylmethionine:tRNA-ribosyltransferase-isomerase (queuine synthetase) (COG0809; EC 2.4.99.17): G8O30_RS08650 (WP_239671694.1, 342 aa)
- QueC, 7-cyano-7-deazaguanine synthase (queuosine biosynthesis) (COG0603; EC 6.3.4.20): G8O30_RS08950 (WP_239671751.1, 218 aa)
- QueD, 6-pyruvoyl-tetrahydropterin synthase (COG0720; EC 4.1.2.50): G8O30_RS08945 (WP_239671750.1, 144 aa)
- QueE, 7-carboxy-7-deazaguanine synthase NrdG/QueE (COG0602; EC:4.3.99.3): G8O30_RS08940 (WP_239671749.1, 241 aa)
- QueFC, NADPH-dependent 7-cyano-7-deazaguanine reductase QueF, C-terminal domain (COG0780; EC 1.7.1.13): G8O30_RS08935 (WP_239671748.1, 165 aa)
- QueG, Epoxyqueuosine reductase QueG (queuosine biosynthesis) (COG1600; EC 1.17.99.6): G8O30_RS02020 (WP_239673333.1, 376 aa)
- SpoU, tRNA G18 (ribose-2'-O)-methylase SpoU (COG0566; EC 2.1.1.34): G8O30_RS09455 (WP_239671842.1, 253 aa), G8O30_RS14285 (WP_239672700.1, 249 aa)
- TadA, tRNA(Arg) A34 adenosine deaminase TadA (COG0590; EC 3.5.4.33): G8O30_RS13800 (WP_239672631.1, 163 aa)
- RluF, tRNA(Tyr)-35 pseudouridylate synthase RluF (COG1187): G8O30_RS07085 (WP_239674273.1, 246 aa), G8O30_RS10025 (WP_239671950.1, 240 aa), G8O30_RS13150 (WP_239672512.1, 235 aa)
- Tgt, Queuine/archaeosine tRNA-ribosyltransferase (COG0343; EC 2.4.2.29): G8O30_RS08645 (WP_239671693.1, 379 aa)
- TilS, tRNA(Ile)-lysidine synthase TilS/MesJ or tRNA-C32 2-thiocytidine synthase TtcA (COG0037; EC 6.3.4.19;EC 2.8.1.-): G8O30_RS14060 (WP_239672672.1, 466 aa)
- TmcAL, tRNA(Met) C34-N4-acetylcytidine synthase TmcAL (COG1323; EC 6.3.4.-): G8O30_RS04340 (WP_239673764.1, 404 aa)
- Trm4, tRNA-C34 or C48 C5-methylase Trm4/Trm9 (COG0144; EC:2.1.1.229;EC 2.1.1.-): G8O30_RS04645 (WP_239673822.1, 446 aa)
- TrmA, tRNA/tmRNA/rRNA uracil-C5-methylase, TrmA/RlmC/RlmD family (COG2265; EC 2.1.1.35;EC 2.1.1.189;EC 2.1.1.190): G8O30_RS00245 (WP_239673014.1, 458 aa), G8O30_RS00885 (WP_239674454.1, 456 aa), G8O30_RS01675 (WP_239673287.1, 469 aa)
- Dcm, tRNA-C38 C5-methylase DNMT2/TRDMT1 (COG0270; EC 2.1.1.204): G8O30_RS00580 (WP_239673079.1, 415 aa)
- CmoB, tRNA-U34 carboxymethyltransferase CmoB (COG0500; EC 2.5.1.-): G8O30_RS06185 (WP_239674107.1, 403 aa)
- CmoM, tRNA-U34 5-carboxymethoxyuridine methylase CmoM (COG2227; EC:2.1.1.-): G8O30_RS08265 (WP_239671621.1, 245 aa)
- TapT, tRNA-U47 aminocarboxypropyltransferase TapT (COG1187; EC:2.5.1.25): G8O30_RS07085 (WP_239674273.1, 246 aa), G8O30_RS10025 (WP_239671950.1, 240 aa), G8O30_RS13150 (WP_239672512.1, 235 aa)
- TrmK, tRNA-A22 N1-methylase (COG2384; EC 2.1.1.217): G8O30_RS08015 (WP_239674446.1, 232 aa)
- TrmL, tRNA(Leu) C34 or U34 (ribose-2'-O)-methylase TrmL, contains SPOUT domain (COG0219; EC 2.1.1.207): G8O30_RS02030 (WP_239673335.1, 157 aa)
- TrmN6, tRNA1(Val) A37 N6-methylase TrmN6 (COG4123; EC 2.1.1.223): G8O30_RS13885 (WP_239672641.1, 250 aa)
- TrmR, tRNA 5-hydroxyU34 O-methylase TrmR/YrrM (COG4122; EC 2.1.1.-): G8O30_RS02370 (WP_239673400.1, 193 aa), G8O30_RS08455 (WP_239671657.1, 223 aa)
- Trm14, tRNA-G6 N2-methylase Trm14 (COG0116; EC 2.1.1.256): G8O30_RS06610 (WP_239674184.1, 377 aa)
- TruA, tRNA-U38,U39,U40 pseudouridine synthase TruA (COG0101; EC 5.4.99.12): G8O30_RS14545 (WP_239672746.1, 246 aa)
- TruB, tRNA-U55 pseudouridine synthase TruB (COG0130; EC 5.4.99.25): G8O30_RS05120 (WP_239673912.1, 306 aa)
Not found in this genome: MiaE (COG4445), Bud32 (COG3642), Pcc1 (COG2892), Trm11 (COG1041), MnmC (COG4121), CCA1 (COG1746), Cgi121 (COG1617), Gcd14 (COG2519), Pus10 (COG1258), SEN2 (COG1676), SelU (COG2603), Tan1 (COG1818), Thg1 (COG4021), TiaS (COG1571), TmcA (COG1444), Trl1 (COG5324), Trm5 (COG2520), Trm7 (COG0293), TrmFO (COG1206), TrmJ (COG0565), TrmO (COG1720), TrmY (COG1901), Trm1 (COG1867), Trm10 (COG2419), TruD (COG0585), Tyw1 (COG0731), Tyw3 (COG1590),  (COG2117)
